A KEGG organism pathway
Organism: Pedobacter aquae (Prokaryotes > Bacteria > Bacteroidota > Pedobacter)
Derived from the reference map by orthology, which does not show that the pathway is active here.

## Reaction sequence 1
1. L-Glutamate => L-Glutamyl 5-phosphate. ATP + L-Glutamate <=> ADP + L-Glutamyl 5-phosphate (R00239, EC 2.7.2.11). Catalysed by glutamate 5-kinase: proB (FYC62_02865).
2. L-Glutamyl 5-phosphate => L-Glutamate 5-semialdehyde. L-Glutamate 5-semialdehyde + Orthophosphate + NADP+ <=> L-Glutamyl 5-phosphate + NADPH + H+ (R03313, EC 1.2.1.41). Catalysed by glutamate-5-semialdehyde dehydrogenase: FYC62_02870.
3. L-Glutamate 5-semialdehyde <=> (S)-1-Pyrroline-5-carboxylate. L-Glutamate 5-semialdehyde <=> (S)-1-Pyrroline-5-carboxylate + H2O (R03314). Non-enzymatic.
4. (S)-1-Pyrroline-5-carboxylate <=> L-Proline. L-Proline + NADP+ <=> (S)-1-Pyrroline-5-carboxylate + NADPH + H+ (R01251, EC 1.5.1.2). Catalysed by pyrroline-5-carboxylate reductase: proC (FYC62_11860).

## Reaction sequence 2
1. L-Proline => (S)-1-Pyrroline-5-carboxylate. L-Proline + Quinone <=> (S)-1-Pyrroline-5-carboxylate + Hydroquinone (R01253, EC 1.5.5.2). Catalysed by proline dehydrogenase: FYC62_15410.
2. (S)-1-Pyrroline-5-carboxylate <=> L-Glutamate 5-semialdehyde. L-Glutamate 5-semialdehyde <=> (S)-1-Pyrroline-5-carboxylate + H2O (R03314). Non-enzymatic.
3. L-Glutamate 5-semialdehyde => L-Glutamate. L-Glutamate 5-semialdehyde + NADP+ + H2O <=> L-Glutamate + NADPH + H+ (R13148, EC 1.2.1.88). Catalysed by 1-pyrroline-5-carboxylate dehydrogenase: pruA (FYC62_15415).

## Further reactions
* L-Arginine => Agmatine. L-Arginine <=> Agmatine + CO2 (R00566, EC 4.1.1.19). Catalysed by arginine decarboxylase: FYC62_05085.
* (S)-1-Pyrroline-5-carboxylate <=> L-Proline. L-Proline + NAD+ <=> (S)-1-Pyrroline-5-carboxylate + NADH + H+ (R01248, EC 1.5.1.2). Catalysed by pyrroline-5-carboxylate reductase: proC.
* Agmatine => N-Carbamoylputrescine. Agmatine + H2O <=> N-Carbamoylputrescine + Ammonia (R01416, EC 3.5.3.12). Catalysed by agmatine deiminase: FYC62_02025.
* N-Carbamoylputrescine => Putrescine. N-Carbamoylputrescine + H2O <=> Putrescine + CO2 + Ammonia (R01152, EC 3.5.1.53). Catalysed by N-carbamoylputrescine amidase: FYC62_02015.
* Creatinine => N-Methylhydantoin. Creatinine + H2O <=> N-Methylhydantoin + Ammonia (R02922, EC 3.5.4.21). Catalysed by cytosine/creatinine deaminase: FYC62_09865.
* L-Glutamate 5-semialdehyde => L-Glutamate. L-Glutamate 5-semialdehyde + NAD+ + H2O <=> L-Glutamate + NADH + H+ (R00245, EC 1.2.1.88). Catalysed by 1-pyrroline-5-carboxylate dehydrogenase: pruA.
* (S)-1-Pyrroline-5-carboxylate => L-Glutamate. (S)-1-Pyrroline-5-carboxylate + NAD+ + 2 H2O <=> L-Glutamate + NADH + H+ (R00707, EC 1.2.1.88). Catalysed by 1-pyrroline-5-carboxylate dehydrogenase: pruA.
* L-1-Pyrroline-3-hydroxy-5-carboxylate => Hydroxyproline. Hydroxyproline + NAD+ <=> L-1-Pyrroline-3-hydroxy-5-carboxylate + NADH + H+ (R03291, EC 1.5.1.2). Catalysed by pyrroline-5-carboxylate reductase: proC.
* L-1-Pyrroline-3-hydroxy-5-carboxylate => Hydroxyproline. Hydroxyproline + NADP+ <=> L-1-Pyrroline-3-hydroxy-5-carboxylate + NADPH + H+ (R03293, EC 1.5.1.2). Catalysed by pyrroline-5-carboxylate reductase: proC.
* L-4-Hydroxyglutamate semialdehyde => L-erythro-4-Hydroxyglutamate. L-erythro-4-Hydroxyglutamate + NADH + H+ <=> L-4-Hydroxyglutamate semialdehyde + NAD+ + H2O (R05051, EC 1.2.1.88). Catalysed by 1-pyrroline-5-carboxylate dehydrogenase: pruA.
* L-erythro-4-Hydroxyglutamate => (4R)-4-Hydroxy-2-oxoglutarate. L-erythro-4-Hydroxyglutamate + 2-Oxoglutarate <=> (4R)-4-Hydroxy-2-oxoglutarate + L-Glutamate (R05052, EC 2.6.1.1). Catalysed by aspartate aminotransferase: FYC62_07245, FYC62_07100, FYC62_11840.
* L-1-Pyrroline-3-hydroxy-5-carboxylate => L-erythro-4-Hydroxyglutamate. L-1-Pyrroline-3-hydroxy-5-carboxylate + NAD+ + 2 H2O <=> L-erythro-4-Hydroxyglutamate + NADH + H+ (R04444, EC 1.2.1.88). Catalysed by 1-pyrroline-5-carboxylate dehydrogenase: pruA.
* L-1-Pyrroline-3-hydroxy-5-carboxylate => L-erythro-4-Hydroxyglutamate. L-1-Pyrroline-3-hydroxy-5-carboxylate + NADP+ + 2 H2O <=> L-erythro-4-Hydroxyglutamate + NADPH + H+ (R04445, EC 1.2.1.88). Catalysed by 1-pyrroline-5-carboxylate dehydrogenase: pruA.

Name of this pathway: Arginine and proline metabolism - Pedobacter aquae
KEGG pathway pej00330
Class: Metabolism > Amino acid metabolism

## Modules complete in this genome
* Proline biosynthesis, glutamate => proline (M00015)
* Proline degradation, proline => glutamate (M00970)
